A KEGG organism pathway
Organism: Pseudomonas qingdaonensis (Prokaryotes > Bacteria > other Gammaproteobacteria > Pseudomonas)
Derived from the reference map by orthology, which does not show that the pathway is active here.
Only part of this genome's gene assignments is listed here.

Reaction sequence 1
(1) L-Aspartate => 4-Phospho-L-aspartate. ATP + L-Aspartate <=> ADP + 4-Phospho-L-aspartate (R00480, EC 2.7.2.4). Catalysed by aspartate kinase: KH389_08115.
(2) 4-Phospho-L-aspartate => L-Aspartate 4-semialdehyde. L-Aspartate 4-semialdehyde + Orthophosphate + NADP+ <=> 4-Phospho-L-aspartate + NADPH + H+ (R02291, EC 1.2.1.11). Catalysed by aspartate-semialdehyde dehydrogenase: asd (KH389_19140).
(3) L-Aspartate 4-semialdehyde => (2S,4S)-4-Hydroxy-2,3,4,5-tetrahydrodipicolinate. L-Aspartate 4-semialdehyde + Pyruvate <=> (2S,4S)-4-Hydroxy-2,3,4,5-tetrahydrodipicolinate + H2O (R10147, EC 4.3.3.7). Catalysed by 4-hydroxy-tetrahydrodipicolinate synthase: dapA (KH389_07430), KH389_14920.
(4) (2S,4S)-4-Hydroxy-2,3,4,5-tetrahydrodipicolinate => 2,3,4,5-Tetrahydrodipicolinate. 2,3,4,5-Tetrahydrodipicolinate + NAD+ + H2O <=> (2S,4S)-4-Hydroxy-2,3,4,5-tetrahydrodipicolinate + NADH + H+ (R04198, EC 1.17.1.8). Catalysed by 4-hydroxy-tetrahydrodipicolinate reductase: dapB (KH389_23220). Alternatively: 2,3,4,5-Tetrahydrodipicolinate + NADP+ + H2O <=> (2S,4S)-4-Hydroxy-2,3,4,5-tetrahydrodipicolinate + NADPH + H+ (R04199, EC 1.17.1.8). Catalysed by 4-hydroxy-tetrahydrodipicolinate reductase: dapB.
(5) 2,3,4,5-Tetrahydrodipicolinate => N-Succinyl-2-L-amino-6-oxoheptanedioate. Succinyl-CoA + 2,3,4,5-Tetrahydrodipicolinate + H2O <=> CoA + N-Succinyl-2-L-amino-6-oxoheptanedioate (R04365, EC 2.3.1.117). Catalysed by 2,3,4,5-tetrahydropyridine-2,6-dicarboxylate N-succinyltransferase: dapD (KH389_05900).
(6) N-Succinyl-2-L-amino-6-oxoheptanedioate <=> N-Succinyl-LL-2,6-diaminoheptanedioate. N-Succinyl-LL-2,6-diaminoheptanedioate + 2-Oxoglutarate <=> N-Succinyl-2-L-amino-6-oxoheptanedioate + L-Glutamate (R04475, EC 2.6.1.17). Catalysed by acetylornithine/N-succinyldiaminopimelate aminotransferase: KH389_24800; N-succinyldiaminopimelate aminotransferase: dapC (KH389_05925).
(7) N-Succinyl-LL-2,6-diaminoheptanedioate => LL-2,6-Diaminoheptanedioate. N-Succinyl-LL-2,6-diaminoheptanedioate + H2O <=> Succinate + LL-2,6-Diaminoheptanedioate (R02734, EC 3.5.1.18). Catalysed by succinyl-diaminopimelate desuccinylase: dapE (KH389_05875).
(8) LL-2,6-Diaminoheptanedioate <=> meso-2,6-Diaminoheptanedioate (R02735, EC 5.1.1.7). Catalysed by diaminopimelate epimerase: dapF (KH389_26150).
(9) meso-2,6-Diaminoheptanedioate => L-Lysine. meso-2,6-Diaminoheptanedioate <=> L-Lysine + CO2 (R00451, EC 4.1.1.20). Catalysed by diaminopimelate decarboxylase: KH389_15330, lysA (KH389_26145).

Further reactions
- meso-2,6-Diaminoheptanedioate => UDP-N-acetylmuramoyl-L-alanyl-gamma-D-glutamyl-meso-2,6-diaminopimelate. ATP + UDP-N-acetylmuramoyl-L-alanyl-D-glutamate + meso-2,6-Diaminoheptanedioate <=> ADP + Orthophosphate + UDP-N-acetylmuramoyl-L-alanyl-gamma-D-glutamyl-meso-2,6-diaminopimelate (R02788, EC 6.3.2.13). Catalysed by UDP-N-acetylmuramoyl-L-alanyl-D-glutamate--2,6-diaminopimelate ligase: KH389_22030.
- UDP-N-acetylmuramoyl-L-alanyl-gamma-D-glutamyl-meso-2,6-diaminopimelate => UDP-N-acetylmuramoyl-L-alanyl-D-glutamyl-6-carboxy-L-lysyl-D-alanyl-D-alanine. ATP + UDP-N-acetylmuramoyl-L-alanyl-gamma-D-glutamyl-meso-2,6-diaminopimelate + D-Alanyl-D-alanine <=> ADP + Orthophosphate + UDP-N-acetylmuramoyl-L-alanyl-D-glutamyl-6-carboxy-L-lysyl-D-alanyl-D-alanine (R04617, EC 6.3.2.10). Catalysed by UDP-N-acetylmuramoyl-tripeptide--D-alanyl-D-alanine ligase: KH389_22025.
- L-Homoserine <=> L-Aspartate 4-semialdehyde. L-Homoserine + NAD+ <=> L-Aspartate 4-semialdehyde + NADH + H+ (R01773, EC 1.1.1.3). Catalysed by homoserine dehydrogenase: KH389_05620.
- L-Homoserine <=> L-Aspartate 4-semialdehyde. L-Homoserine + NADP+ <=> L-Aspartate 4-semialdehyde + NADPH + H+ (R01775, EC 1.1.1.3). Catalysed by homoserine dehydrogenase: KH389_05620.

The pathway described above: Lysine biosynthesis - Pseudomonas qingdaonensis
KEGG pathway pqi00300
Class: Metabolism > Amino acid metabolism

Modules complete in this genome
- Lysine biosynthesis, succinyl-DAP pathway, aspartate => lysine (M00016)
